A KEGG organism pathway
Organism: Bordetella petrii (Prokaryotes > Bacteria > Betaproteobacteria > Bordetella)
The steps and any description are KEGG's general ones. This genome's genes are matched to them by orthology.

Reaction sequence 1 (genes listed for only part of it)
1. UDP-N-acetyl-alpha-D-glucosamine => UDP-3-O-(3-hydroxytetradecanoyl)-N-acetylglucosamine. (3R)-3-Hydroxytetradecanoyl-[acyl-carrier protein] + UDP-N-acetyl-alpha-D-glucosamine <=> Acyl-carrier protein + UDP-3-O-(3-hydroxytetradecanoyl)-N-acetylglucosamine (R04567, EC 2.3.1.129). Catalysed by UDP-N-acetylglucosamine acyltransferase: lpxA (Bpet2523).
2. UDP-3-O-(3-hydroxytetradecanoyl)-N-acetylglucosamine => UDP-3-O-(3-hydroxytetradecanoyl)-D-glucosamine. UDP-3-O-(3-hydroxytetradecanoyl)-N-acetylglucosamine + H2O <=> UDP-3-O-(3-hydroxytetradecanoyl)-D-glucosamine + Acetate (R04587, EC 3.5.1.108). Catalysed by UDP-3-O-[3-hydroxymyristoyl] N-acetylglucosamine deacetylase: lpxC (Bpet0703).
3. UDP-3-O-(3-hydroxytetradecanoyl)-D-glucosamine => UDP-2,3-bis(3-hydroxytetradecanoyl)glucosamine. UDP-3-O-(3-hydroxytetradecanoyl)-D-glucosamine + (3R)-3-Hydroxytetradecanoyl-[acyl-carrier protein] <=> UDP-2,3-bis(3-hydroxytetradecanoyl)glucosamine + Acyl-carrier protein (R04550, EC 2.3.1.191). Catalysed by UDP-3-O-[3-hydroxymyristoyl] glucosamine N-acyltransferase: lpxD (Bpet2525).
4. UDP-2,3-bis(3-hydroxytetradecanoyl)glucosamine => Lipid X. UDP-2,3-bis(3-hydroxytetradecanoyl)glucosamine + H2O <=> UMP + Lipid X (R04549, EC 3.6.1.54). Catalysed by UDP-2,3-diacylglucosamine hydrolase: lpxH (Bpet3454).
5. UDP-2,3-bis(3-hydroxytetradecanoyl)glucosamine + Lipid X => Lipid A disaccharide. UDP-2,3-bis(3-hydroxytetradecanoyl)glucosamine + Lipid X <=> UDP + Lipid A disaccharide (R04606, EC 2.4.1.182). Catalysed by lipid-A-disaccharide synthase: lpxB (Bpet2522).
6. Lipid A disaccharide => 2,3,2'3'-Tetrakis(3-hydroxytetradecanoyl)-D-glucosaminyl-1,6-beta-D-glucosamine 1,4'-bisphosphate. ATP + Lipid A disaccharide <=> ADP + 2,3,2'3'-Tetrakis(3-hydroxytetradecanoyl)-D-glucosaminyl-1,6-beta-D-glucosamine 1,4'-bisphosphate (R04657, EC 2.7.1.130). Catalysed by tetraacyldisaccharide 4'-kinase: lpxK (Bpet2670).
7. 2,3,2'3'-Tetrakis(3-hydroxytetradecanoyl)-D-glucosaminyl-1,6-beta-D-glucosamine 1,4'-bisphosphate => 3-Deoxy-D-manno-octulosonyl-lipid IV(A). 2,3,2'3'-Tetrakis(3-hydroxytetradecanoyl)-D-glucosaminyl-1,6-beta-D-glucosamine 1,4'-bisphosphate + CMP-3-deoxy-D-manno-octulosonate <=> 3-Deoxy-D-manno-octulosonyl-lipid IV(A) + CMP (R04658, EC 2.4.99.12). Catalysed by 3-deoxy-D-manno-octulosonic-acid transferase: waaA (Bpet4812).
8. 3-Deoxy-D-manno-octulosonyl-lipid IV(A) => KDO2-lipid IVA. 3-Deoxy-D-manno-octulosonyl-lipid IV(A) + CMP-3-deoxy-D-manno-octulosonate <=> KDO2-lipid IVA + CMP (R05074, EC 2.4.99.13). Catalysed by 3-deoxy-D-manno-octulosonic-acid transferase: waaA.
9. KDO2-lipid IVA => Lauroyl-KDO2-lipid IV(A). Dodecanoyl-[acyl-carrier protein] + KDO2-lipid IVA <=> Lauroyl-KDO2-lipid IV(A) + Acyl-carrier protein (R05146, EC 2.3.1.241). Catalysed by Kdo2-lipid IVA lauroyltransferase/acyltransferase: Bpet4782, Bpet4783.
10. Lauroyl-KDO2-lipid IV(A) => KDO2-lipid A. Reaction R05075. No gene is listed for this step.

Further reactions
  Lipid IVB => Deacyl-lipid IVB. Lipid IVB + H2O <=> Deacyl-lipid IVB + (R)-3-Hydroxymyristic acid (R12198, EC 3.1.1.-). Catalysed by lipid A 3-O-deacylase: Bpet1740.
  2,3,2'3'-Tetrakis(3-hydroxytetradecanoyl)-D-glucosaminyl-1,6-beta-D-glucosamine 1,4'-bisphosphate => Deacyl-lipid IVA. 2,3,2'3'-Tetrakis(3-hydroxytetradecanoyl)-D-glucosaminyl-1,6-beta-D-glucosamine 1,4'-bisphosphate + H2O <=> Deacyl-lipid IVA + (R)-3-Hydroxymyristic acid (R12199, EC 3.1.1.-). Catalysed by lipid A 3-O-deacylase: Bpet1740.
  3-Deoxy-D-manno-octulosonyl-lipid IV(A) => 4-O-Phospho-alpha-Kdo-(2->6)-lipid IVA. 3-Deoxy-D-manno-octulosonyl-lipid IV(A) + ATP <=> 4-O-Phospho-alpha-Kdo-(2->6)-lipid IVA + ADP (R09767, EC 2.7.1.166). Catalysed by 3-deoxy-D-manno-octulosonic acid kinase: Bpet1947.
  KDO2-lipid A => (S)-2-Hydroxymyristate-modified lipid A. KDO2-lipid A + 2-Oxoglutarate + Oxygen <=> (S)-2-Hydroxymyristate-modified lipid A + Succinate + CO2 (R12210, EC 1.14.11.-). Catalysed by beta-hydroxylase: aspH (Bpet3119).
  D-Arabinose 5-phosphate => 3-Deoxy-D-manno-octulosonate 8-phosphate. 3-Deoxy-D-manno-octulosonate 8-phosphate + Orthophosphate <=> Phosphoenolpyruvate + D-Arabinose 5-phosphate + H2O (R03254, EC 2.5.1.55). Catalysed by 2-dehydro-3-deoxyphosphooctonate aldolase (KDO 8-P synthase): kdsA (Bpet1801).
  3-Deoxy-D-manno-octulosonate 8-phosphate => 3-Deoxy-D-manno-octulosonate. 3-Deoxy-D-manno-octulosonate 8-phosphate + H2O <=> 3-Deoxy-D-manno-octulosonate + Orthophosphate (R03350, EC 3.1.3.45). Catalysed by 3-deoxy-D-manno-octulosonate 8-phosphate phosphatase (KDO 8-P phosphatase): kdsC (Bpet0452).
  3-Deoxy-D-manno-octulosonate => CMP-3-deoxy-D-manno-octulosonate. CTP + 3-Deoxy-D-manno-octulosonate <=> Diphosphate + CMP-3-deoxy-D-manno-octulosonate (R03351, EC 2.7.7.38). Catalysed by 3-deoxy-manno-octulosonate cytidylyltransferase (CMP-KDO synthetase): kdsB (Bpet2672).
  Sedoheptulose 7-phosphate <=> D-glycero-beta-D-manno-Heptose 7-phosphate (R05645, EC 5.3.1.28). Catalysed by D-sedoheptulose 7-phosphate isomerase: Bpet0438.
  D-glycero-beta-D-manno-Heptose 7-phosphate => D-glycero-beta-D-manno-Heptose 1,7-bisphosphate. ATP + D-glycero-beta-D-manno-Heptose 7-phosphate <=> ADP + D-glycero-beta-D-manno-Heptose 1,7-bisphosphate (R05646, EC 2.7.1.167). Catalysed by D-glycero-beta-D-manno-heptose-7-phosphate kinase: rfaE (Bpet1894).
  D-glycero-beta-D-manno-Heptose 1,7-bisphosphate => D-glycero-beta-D-manno-Heptose 1-phosphate. D-glycero-beta-D-manno-Heptose 1,7-bisphosphate + H2O <=> D-glycero-beta-D-manno-Heptose 1-phosphate + Orthophosphate (R05647, EC 3.1.3.82). Catalysed by D-glycero-D-manno-heptose 1,7-bisphosphate phosphatase: Bpet0777, Bpet2384.
  D-glycero-beta-D-manno-Heptose 1-phosphate => ADP-D-glycero-beta-D-manno-heptose. ATP + D-glycero-beta-D-manno-Heptose 1-phosphate <=> Diphosphate + ADP-D-glycero-beta-D-manno-heptose (R05644, EC 2.7.7.70). Catalysed by D-glycero-beta-D-manno-heptose 1-phosphate adenylyltransferase: Bpet0486.
  ADP-D-glycero-beta-D-manno-heptose <=> ADP-L-glycero-beta-D-manno-heptose (R05176, EC 5.1.3.20). Catalysed by ADP-L-glycero-D-manno-heptose 6-epimerase: rfaD (Bpet1895).
  Sedoheptulose 7-phosphate <=> D-glycero-alpha-D-manno-Heptose 7-phosphate (R09769, EC 5.3.1.28). Catalysed by D-sedoheptulose 7-phosphate isomerase: Bpet0438.
  D-glycero-alpha-D-manno-Heptose 1,7-bisphosphate => D-glycero-alpha-D-manno-Heptose 1-phosphate. D-glycero-alpha-D-manno-Heptose 1,7-bisphosphate + H2O <=> D-glycero-alpha-D-manno-Heptose 1-phosphate + Orthophosphate (R09771, EC 3.1.3.83). Catalysed by D-glycero-D-manno-heptose 1,7-bisphosphate phosphatase: Bpet0777, Bpet2384.
  Octadecanoyl-[acyl-carrier protein] + H. pylori KDO2-lipid IVA <=> Stearoyl-KDO2-lipid IVA + Acyl-carrier protein (R12193, EC 2.3.1.-). Catalysed by Kdo2-lipid IVA lauroyltransferase/acyltransferase: Bpet4782, Bpet4783.
  D-Arabinose 5-phosphate <=> D-Ribulose 5-phosphate (R01530, EC 5.3.1.13). Catalysed by arabinose-5-phosphate isomerase: Bpet0453.
  3-Deoxy-D-manno-octulosonyl-lipid IV(A) + CMP-3-deoxy-D-manno-octulosonate <=> Di[3-deoxy-D-manno-octulosonyl]-lipid IV(A) + CMP (R06285, EC 2.4.99.13). Catalysed by 3-deoxy-D-manno-octulosonic-acid transferase: waaA.

Other genes on the map
  waaC (Bpet4813): heptosyltransferase [K02841; EC 2.4.99.23]
  waaF (Bpet3111): ADP-heptose-LPS heptosyltransferase II [K02843; EC 2.4.99.24]
  Bpet2839: membrane protein resembling polysaccharide polymerases [K02847; EC 2.4.99.26]
  waaL (Bpet4837): LPS ligase-like protein [K02847; EC 2.4.99.26]

Name of this pathway: Lipopolysaccharide biosynthesis - Bordetella petrii
KEGG pathway bpt00540
Class: Metabolism > Glycan biosynthesis and metabolism

Lipopolysaccharide (LPS) is the major component of the outer membrane of Gram-negative bacteria consisting of three domains: a hydrophobic anchor called lipid A, a non-repeating core oligosaccharide (OS) and a repetitive glycan polymer called O-antigen or O-polysaccharide (O-PS). The enzymes for the biosynthesis of lipid A are well conserved among Gram-negative bacterial species. The core OS connecting lipid A with O-antigen is divided into inner and outer parts. Five core types, K-12 and R1-R4, are identified in Escherichia coli, with the common inner part composed of Kdo (ketodeoxyoctulosonic acid) and Hep (heptose) residues and the outer part made of various sugar residues. O-antigen is the most variable part used for serotyping of pathogenic Escherichia coli, where about 170 types are known. All three domains are involved in toxicity, pathogenicity, antimicrobial resistance and other activities.
